Lipid metabolism > fatty acid biosynthesis > acetyl-CoA generation > plastidial pyruvate dehydrogenase complex > E1 pyruvate dehydrogenase subcomplex > subunit alpha
Triticum dicoccoides, MapMan bin assignment (PLAZA 5.0)

Identifier: 5.1.2.2.1.1
Parent bin: Lipid metabolism > fatty acid biosynthesis > acetyl-CoA generation > plastidial pyruvate dehydrogenase complex > E1 pyruvate dehydrogenase subcomplex

Genes assigned to this bin (2):
- TRIDC2AG000980
- TRIDC2BG000840
